Pathway: Acarbose and validamycin biosynthesis - Sphingomonas taxi
KEGG pathway stax00525
Organism: Sphingomonas taxi (Prokaryotes > Bacteria > Alphaproteobacteria > Sphingomonas)
The steps and any description are KEGG's general ones. This genome's genes are matched to them by orthology.
Class: Metabolism > Biosynthesis of other secondary metabolites

[Reactions]
D-Glucose 1-phosphate => dTDP-glucose. dTTP + D-Glucose 1-phosphate <=> Diphosphate + dTDP-glucose (R02328, EC 2.7.7.24). Catalysed by glucose-1-phosphate thymidylyltransferase: MC45_17745.
dTDP-glucose => dTDP-4-oxo-6-deoxy-D-glucose. dTDP-glucose <=> dTDP-4-oxo-6-deoxy-D-glucose + H2O (R06513, EC 4.2.1.46). Catalysed by dTDP-glucose 4,6-dehydratase: MC45_17740.

[Compounds on the reference map, across all species]
D-Glucose 1-phosphate; dTDP-glucose; dTDP-4-amino-4,6-dideoxy-D-glucose; Acarbose; dTDP-4-oxo-6-deoxy-D-glucose; Validamycin A; 2-epi-5-epi-Valiolone; 2-epi-5-epi-Valiolone 7-phosphate; 5-epi-Valiolone 7-phosphate; 5-epi-Valiolone; 2-Keto-5-epi-valiolone; Valienone; Valienone 7-phosphate; Salbostatin; Cetoniacytone A; Validoxylamine A; alpha-D-Sedoheptulopyranose 7-phosphate; Acarbose 7IV-phosphate; 5-epi-Valiolol 7-phosphate; 1-epi-Valienol 7-phosphate; 1,7-Diphospho-1-epi-valienol; NDP-1-epi-valienol 7-phosphate; dTDP-acarviose-7-phosphate; 1-epi-Valienol 1-phosphate; NDP-1-epi-valienol; Salbostatin 6'-phosphate; Validamine 7-phosphate; Validone 7-phosphate; Validoxylamine A 7'-phosphate; 2-Amino-5-epi-valiolone; 2-Aminovalienone; Cetoniacytone B; Validamycin B; Valienol 1-phosphate; GDP-valienol; Valienol 7-phosphate

[Related pathways]
Pentose phosphate pathway; Amino sugar and nucleotide sugar metabolism
